MapMan bin: Protein biosynthesis > translation initiation > Pre-Initiation Complex (PIC) module > eIF3 mRNA-to-PIC binding complex > component eIF3a
Species: Arabidopsis thaliana
Database: MapMan bin assignment (MapMan store resource 532)
Identifier: 17.3.1.3.1
Parent bin: Protein biosynthesis > translation initiation > Pre-Initiation Complex (PIC) module > eIF3 mRNA-to-PIC binding complex

Genes assigned to this bin (1):
- EIF3A (eukaryotic translation initiation factor 3A)
